# Kctd8
Organism: Mus musculus (translated from human by orthology)
Evidence: text mining, prediction, high-throughput screens or automatic expansion of pathway diagrams; not curated as such by hand
Identifier: Q50H33
Protein name: BTB/POZ domain-containing protein KCTD8

Text-mined or predicted regulation:
- Transcription factors without a cited paper, each regulates transcription of Kctd8: Ctcf [ENCODE-proximal, PAZAR, DoRothEA confidence D]; E2f1, Egr1, Esr1, Foxa1, Gata2, Gata3, Prdm14, Stat1 [PAZAR, DoRothEA confidence D]